# Steroid biosynthesis - Labilithrix luteola
KEGG pathway llu00100
Organism: Labilithrix luteola (Prokaryotes > Bacteria > Myxococcota > Labilithrix)
Derived from the reference map by orthology, which does not show that the pathway is active here.
Only part of this genome's gene assignments is listed here.
Class: Metabolism > Lipid metabolism

Reactions:
- trans,trans-Farnesyl diphosphate => Presqualene diphosphate. 2 trans,trans-Farnesyl diphosphate <=> Diphosphate + Presqualene diphosphate (R00702, EC 2.5.1.21). Catalysed by farnesyl-diphosphate farnesyltransferase: AKJ09_01004.
- Presqualene diphosphate => Squalene. Presqualene diphosphate + NADPH + H+ <=> Diphosphate + Squalene + NADP+ (R02872, EC 2.5.1.21). Catalysed by farnesyl-diphosphate farnesyltransferase: AKJ09_01004.
- Squalene => (S)-2,3-Epoxysqualene. Squalene + Oxygen + [Reduced NADPH---hemoprotein reductase] <=> (S)-2,3-Epoxysqualene + [Oxidized NADPH---hemoprotein reductase] + H2O (R02874, EC 1.14.14.17). Catalysed by squalene monooxygenase: AKJ09_09405.
